One subsystem of EMBL GEMs Brevibacterium mcbrellneri ATCC 49030, a genome-scale metabolic model of Brevibacterium mcbrellneri ATCC 49030: 15 reactions and 11 genes.
The model file names no subsystems; reactions are grouped by the subsystem or pathway that their identifiers have in BiGG, VMH, KEGG or MetaCyc, so a group may be only a fragment of its pathway.

- H+ + 2 Pyruvate → (S)-2-Acetolactate + CO2 in the cytosol. Acetolactate synthase (EC 2.2.1.6), encoded by (WP_005881639.1 and WP_040347551.1) or (WP_005881645.1 and WP_040347551.1).
- (R)-2,3-Dihydroxy-3-methylbutanoate + NADP+ ⇌ (S)-2-Acetolactate + H+ + NADPH in the cytosol. Ketol-acid reductoisomerase (2,3-dihydroxy-3-methylbutanoate) (EC 1.1.1.86), encoded by WP_005881642.1.
- (R)-2,3-Dihydroxy-3-methylbutanoate → 3-Methyl-2-oxobutanoate + H2O in the cytosol. Dihydroxy-acid dehydratase (2,3-dihydroxy-3-methylbutanoate) (EC 4.2.1.9), encoded by WP_005881660.1.
- 3-Methyl-2-oxobutanoate + Acetyl-CoA + H2O → 3-Carboxy-3-hydroxy-4-methylpentanoate + CoA + H+ in the cytosol. 2-isopropylmalate synthase (EC 2.3.3.13), encoded by WP_005882457.1.
- 2-Isopropylmaleate + H2O ⇌ 3-Carboxy-3-hydroxy-4-methylpentanoate in the cytosol. 2-isopropylmalate hydratase (EC 4.2.1.33), encoded by WP_005884947.1 and WP_005884949.1.
- 2-Oxoglutarate + L-Valine ⇌ 3-Methyl-2-oxobutanoate + L-Glutamate in the cytosol. Valine transaminase (EC 2.6.1.6), encoded by WP_005881598.1.
- 2-Oxoglutarate + L-Isoleucine ⇌ (S)-3-Methyl-2-oxopentanoate + L-Glutamate in the cytosol. Isoleucine transaminase (EC 2.6.1.42), encoded by WP_005881598.1.
- 2-Oxoglutarate + L-Leucine ⇌ 4-Methyl-2-oxopentanoate + L-Glutamate in the cytosol. Leucine transaminase (EC 2.6.1.67), encoded by WP_005881598.1.
- 3-Carboxy-2-hydroxy-4-methylpentanoate + NAD+ → 3-Carboxy-4-methyl-2-oxopentanoate + H+ + NADH in the cytosol. 3-isopropylmalate dehydrogenase (EC 1.1.1.85), encoded by WP_005881600.1.
- 3-Carboxy-4-methyl-2-oxopentanoate + H+ → 4-Methyl-2-oxopentanoate + CO2 in the cytosol. 2-Oxo-4-methyl-3-carboxypentanoate decarboxylation (EC 1.1.1.85), spontaneous (no gene).
- 3-Carboxy-2-hydroxy-4-methylpentanoate ⇌ 2-Isopropylmaleate + H2O in the cytosol. 3-isopropylmalate dehydratase (EC 4.2.1.33), encoded by WP_005884947.1 and WP_005884949.1.
- L-Threonine → 2-Oxobutanoate + Ammonium in the cytosol. L-threonine deaminase (EC 4.3.1.19), encoded by WP_005886162.1.
- 2-Oxobutanoate + H+ + Pyruvate → (S)-2-Aceto-2-hydroxybutanoate + CO2 in the cytosol. 2-aceto-2-hydroxybutanoate synthase (EC 2.2.1.6), no gene assigned.
- (S)-2-Aceto-2-hydroxybutanoate + H+ + NADPH ⇌ (R)-2,3-Dihydroxy-3-methylpentanoate + NADP+ in the cytosol. Ketol-acid reductoisomerase (2-Acetolactate) (EC 1.1.1.86), encoded by WP_005881642.1.
- (R)-2,3-Dihydroxy-3-methylpentanoate → (S)-3-Methyl-2-oxopentanoate + H2O in the cytosol. Dihydroxy-acid dehydratase (2,3-dihydroxy-3-methylpentanoate) (EC 4.2.1.9), no gene assigned.

Subsystem: Valine, leucine, and isoleucine metabolism